L-kynurenine degradation in Actinomadura geliboluensis

Class: Amino-acid degradation. Proteins placed by automatic annotation (unreviewed entries).

Sub-pathway: L-alanine and anthranilate from L-kynurenine
Step 1 of 1: kynureninase (EC 3.7.1.3). Genes: kynU (ETD96_28655, A0A5S4GJE7)
  3-hydroxy-L-kynurenine + H2O = 3-hydroxyanthranilate + L-alanine + H(+) [RHEA:25143]
  L-kynurenine + H2O = anthranilate + L-alanine + H(+) [RHEA:16813]
